Photosynthesis > photophosphorylation > chlororespiration > NADH dehydrogenase-like (NDH) complex > membrane subcomplex M > component NdhB
Solanum lycopersicum, MapMan bin assignment (MapMan store resource 539)

Identifier: 1.1.8.1.1.2
Parent bin: Photosynthesis > photophosphorylation > chlororespiration > NADH dehydrogenase-like (NDH) complex > membrane subcomplex M

Genes assigned to this bin (3):
- p0cd46
- p0cd47
- Solyc10g061887
